# Cell wall organisation > sporopollenin > exine wall formation > primexine deposition factor (NPU)

Organism: Helianthus annuus
Source: MapMan bin assignment (PLAZA 5.0)

Genes assigned to this bin (1):
- HanXRQChr01g0000191

Identifier: 21.8.3.3
Parent bin: Cell wall organisation > sporopollenin > exine wall formation
